A KEGG organism pathway
Organism: Corynebacterium ureicelerivorans (Prokaryotes > Bacteria > Actinomycetota > Corynebacterium)
The steps and any description are KEGG's general ones. This genome's genes are matched to them by orthology.

## Reaction sequence 1
1. L-Serine => O-Acetyl-L-serine. L-Serine + Acetyl-CoA <=> O-Acetyl-L-serine + CoA (R00586, EC 2.3.1.30). Catalysed by serine O-acetyltransferase: CUREI_09345.
2. O-Acetyl-L-serine + Hydrogen sulfide => L-Cysteine. O-Acetyl-L-serine + Hydrogen sulfide <=> L-Cysteine + Acetate (R00897, EC 2.5.1.47). Catalysed by cysteine synthase: CUREI_09340.

## Reaction sequence 2 (genes listed for only part of it)
1. Sulfate <=> Adenylyl sulfate. ATP + Sulfate <=> Diphosphate + Adenylyl sulfate (R00529, EC 2.7.7.4). Catalysed by sulfate adenylyltransferase subunit 1: CUREI_10180; sulfate adenylyltransferase subunit 2: CUREI_10185.
2. Adenylyl sulfate => 3'-Phosphoadenylyl sulfate. Reaction R00509. No gene is listed for this step.
3. 3'-Phosphoadenylyl sulfate => Sulfite. Thioredoxin + 3'-Phosphoadenylyl sulfate <=> Thioredoxin disulfide + Sulfite + Adenosine 3',5'-bisphosphate (R02021, EC 1.8.4.8). Catalysed by phosphoadenosine phosphosulfate reductase: CUREI_10190.
4. Sulfite <=> Hydrogen sulfide. Hydrogen sulfide + 6 Oxidized ferredoxin + 3 H2O <=> Sulfite + 6 Reduced ferredoxin + 6 H+ (R00859, EC 1.8.7.1). Catalysed by sulfite reductase (ferredoxin): CUREI_10195.

## Further reactions
* 3'-Phosphoadenylyl sulfate => Adenylyl sulfate. 3'-Phosphoadenylyl sulfate + H2O <=> Adenylyl sulfate + Orthophosphate (R00508, EC 3.1.3.7). Catalysed by 3'(2'), 5'-bisphosphate nucleotidase: CUREI_03600; bifunctional oligoribonuclease and PAP phosphatase NrnA: CUREI_07340.
* O-Succinyl-L-homoserine + Hydrogen sulfide => Succinate + L-Homocysteine. O-Succinyl-L-homoserine + Hydrogen sulfide <=> L-Homocysteine + Succinate (R01288, EC 2.5.1.48). Catalysed by cystathionine gamma-synthase: CUREI_09015.
* Thiosulfate => Sulfite. Thiosulfate + Cyanide ion <=> Sulfite + Thiocyanate (R01931, EC 2.8.1.1). Catalysed by thiosulfate/3-mercaptopyruvate sulfurtransferase: CUREI_02250, CUREI_10070.
* L-Homoserine => O-Succinyl-L-homoserine. Succinyl-CoA + L-Homoserine <=> CoA + O-Succinyl-L-homoserine (R01777, EC 2.3.1.46). Catalysed by homoserine O-acetyltransferase/O-succinyltransferase: CUREI_02085.

The pathway described above: Sulfur metabolism - Corynebacterium ureicelerivorans
KEGG pathway cuv00920
Class: Metabolism > Energy metabolism

Sulfur is an essential element for life and the metabolism of organic sulfur compounds plays an important role in the global sulfur cycle. Sulfur occurs in various oxidation states ranging from +6 in sulfate to -2 in sulfide (H2S). Sulfate reduction can occur in both an energy consuming assimilatory pathway and an energy producing dissimilatory pathway. The assimilatory pathway, which is found in a wide range of organisms, produces reduced sulfur compounds for the biosynthesis of S-containing amino acids and does not lead to direct excretion of sulfide. In the dissimilatory pathway, which is restricted to obligatory anaerobic bacterial and archaeal lineages, sulfate (or sulfur) is the terminal electron acceptor of the respiratory chain producing large quantities of inorganic sulfide. Both pathways start from the activation of sulfate by reaction with ATP to form adenylyl sulfate (APS). In the assimilatory pathway APS is converted to 3'-phosphoadenylyl sulfate (PAPS) and then reduced to sulfite, and sulfite is further reduced to sulfide by the assimilatory sulfite reductase. In the dissimilatory pathway APS is directly reduced to sulfite, and sulfite is further reduced to sulfide by the dissimilatory sulfite reductase. The capacity for oxidation of sulfur is quite widespread among bacteria and archaea, comprising phototrophs and chemolithoautotrophs. The SOX (sulfur-oxidation) system is a well-known sulfur oxidation pathway and is found in both photosynthetic and non-photosynthetic sulfur-oxidizing bacteria. Green sulfur bacteria and purple sulfur bacteria carry out anoxygenic photosynthesis with reduced sulfur compounds such as sulfide and elemental sulfur, as well as thiosulfate (in some species with the SOX system), as the electron donor for photoautotrophic growth. In some chemolithoautotrophic sulfur oxidizers (such as Thiobacillus denitrificans), it has been suggested that dissimilatory sulfur reduction enzymes operate in the reverse direction, forming a sulfur oxidation pathway from sulfite to APS and then to sulfate.

## Modules complete in this genome
* Cysteine biosynthesis, serine => cysteine (M00021)
